L-valine biosynthesis

Organism: Zea mays Tzi8
Source: MaizeGDB_E2P2_Tzi8 E2P2 pathway table (computationally predicted pathway/genome database)

Reactions in order:
1. H+ + 2 pyruvate => (S)-2-acetolactate + CO2 (EC 2.2.1.6; ACETOLACTSYN-RXN)
   enzyme: acetolactate synthase, encoded by Zm00042ab115350, Zm00042ab187610, Zm00042ab191660, Zm00042ab252430, Zm00042ab257550
2. (S)-2-acetolactate + NADPH + H+ => (2R)-2,3-dihydroxy-3-methylbutanoate + NADP+ (EC 1.1.1.86; ACETOLACTREDUCTOISOM-RXN)
   enzyme: ketol-acid reductoisomerase (NADP(+)), encoded by Zm00042ab159780, Zm00042ab163370, Zm00042ab193370, Zm00042ab208180, Zm00042ab360030
3. (2R)-2,3-dihydroxy-3-methylbutanoate => 3-methyl-2-oxobutanoate + H2O (EC 4.2.1.9; DIHYDROXYISOVALDEHYDRAT-RXN)
   enzyme: dihydroxy-acid dehydratase, encoded by Zm00042ab040060, Zm00042ab181980
4. L-glutamate + 3-methyl-2-oxobutanoate <=> L-valine + 2-oxoglutarate (EC 2.6.1.42; BRANCHED-CHAINAMINOTRANSFERVAL-RXN)
   enzyme: branched-chain-amino-acid transaminase, encoded by Zm00042ab010000, Zm00042ab017990, Zm00042ab023080, Zm00042ab075330, Zm00042ab422900

Genes (17): Zm00042ab115350, Zm00042ab187610, Zm00042ab191660, Zm00042ab252430, Zm00042ab257550, Zm00042ab159780, Zm00042ab163370, Zm00042ab193370, Zm00042ab208180, Zm00042ab360030, Zm00042ab040060, Zm00042ab181980, Zm00042ab010000, Zm00042ab017990, Zm00042ab023080, Zm00042ab075330, Zm00042ab422900

Identifier: VALSYN-PWY
Pathway class: L-valine Biosynthesis
Linked pathways: 3-methyl-2-oxobutanoate -> phosphopantothenate biosynthesis I -> L-alanine biosynthesis I -> L-leucine biosynthesis
Evidence in the reference record: experimental

Summary (from the reference record of this pathway):
All three branched-chain amino acids, leucine, isoleucine and valine, are essential amino acids, which human and animals must obtain from their diet. The biosynthesis pathways in plants are largely inferred from microbial pathways. Valine and leucine are both derived from pyruvate. Their biosynthesis shares the same initial steps. On the other hand, isoleucine is derived from threonine. However, the isoleucine biosynthesis pathway is almost parallel to valine biosynthesis, except for its first step which involves a threonine deaminase. These two pathways share four common enzymes, each enzyme has dual substrate specificity. Many steps in the branched-chain amino acid biosynthesis pathways are commercially significant targets for herbicides. They include threonine deaminase, acetolactate synthase, and ketol-acid reductoisomerase. This pathway occurs in plastids.
